Organism: Fontibacillus panacisegetis. Proteins placed by automatic annotation (unreviewed entries).

Member: cytochrome-c oxidase (EC 7.1.1.9). Genes: SAMN04488542_12933 (A0A1G7S9W7), FHR92_004471 (A0A7W3XTT8)
  4 Fe(II)-[cytochrome c] + O2 + 8 H(+)(in) = 4 Fe(III)-[cytochrome c] + 2 H2O + 4 H(+)(out) [RHEA:11436]
Member: cytochrome-c oxidase (EC 7.1.1.9). Genes: SAMN04488542_1373 (A0A1G7TG47), FHR92_000064 (A0A7W3SP41)
  4 Fe(II)-[cytochrome c] + O2 + 8 H(+)(in) = 4 Fe(III)-[cytochrome c] + 2 H2O + 4 H(+)(out) [RHEA:11436]
  2 a quinol + O2 = 2 a quinone + 2 H2O [RHEA:55376]

Pathway: oxidative phosphorylation (energy metabolism) in Fontibacillus panacisegetis.
